Organism: Oryza glaberrima
Source: PlantRegMap (part 3 of 5)
Method: promoter motif matches that lie in conserved elements or pass the FunTFBS conservation filter

Targets with a motif in a conserved element, continued:
ORGLA08G0040300, ORGLA01G0279200, ORGLA04G0187900, ORGLA03G0318600, ORGLA03G0380300, EPlOGLG00000014972, ORGLA01G0339000, ORGLA05G0197900, ORGLA05G0206100, ORGLA11G0212100, ORGLA12G0170300, ORGLA01G0115000, ORGLA03G0040100, ORGLA06G0211000, ORGLA07G0149200, ORGLA01G0303500, EPlOGLG00000034616, ORGLA10G0131100, ORGLA09G0161200, ORGLA03G0025900, ORGLA03G0346400, ORGLA03G0139200, ORGLA06G0249400, ORGLA01G0012100, ORGLA10G0118400,
EPlOGLG00000035659, EPlOGLG00000019494, ORGLA08G0004200, EPlOGLG00000018471, ORGLA01G0027500, ORGLA01G0005700, EPlOGLG00000019916, EPlOGLG00000008036, ORGLA06G0228900, ORGLA06G0046700, ORGLA03G0417400, EPlOGLG00000038509, ORGLA03G0007200, ORGLA07G0162200, ORGLA07G0245300, EPlOGLG00000003093, ORGLA05G0165300, ORGLA03G0328100, ORGLA08G0114500, ORGLA03G0142300, ORGLA01G0404200, EPlOGLG00000004256, EPlOGLG00000020293, ORGLA08G0223600, EPlOGLG00000033449,
ORGLA04G0123900, EPlOGLG00000006053, ORGLA11G0019900, ORGLA03G0312600, ORGLA12G0007100, ORGLA07G0051500, EPlOGLG00000001783, ORGLA04G0114500, ORGLA12G0139800, ORGLA11G0146400, ORGLA02G0119400, ORGLA01G0182100, ORGLA03G0403600, ORGLA07G0131200, ORGLA03G0165700, ORGLA01G0061300, EPlOGLG00000002570, EPlOGLG00000033156, ORGLA01G0120500, EPlOGLG00000029517, EPlOGLG00000036003, ORGLA03G0226600, ORGLA11G0181000, ORGLA08G0005200, ORGLA06G0216800,
ORGLA01G0142500, ORGLA04G0004100, ORGLA01G0253800, ORGLA03G0147200, ORGLA06G0000300, EPlOGLG00000002636, ORGLA08G0159900, ORGLA05G0214800, ORGLA05G0234100, EPlOGLG00000031386, ORGLA03G0112600, ORGLA04G0167200, ORGLA03G0320500, ORGLA08G0110000, ORGLA09G0016900, ORGLA05G0167800, ORGLA08G0173500, ORGLA04G0257700, ORGLA02G0028100, ORGLA10G0150300, ORGLA03G0263200, ORGLA06G0116600, ORGLA01G0377500, ORGLA09G0091200, ORGLA04G0228100,
ORGLA06G0088200, EPlOGLG00000020169, ORGLA01G0217000, ORGLA03G0010800, ORGLA08G0168300, ORGLA12G0009500, EPlOGLG00000005387, ORGLA04G0112000, ORGLA01G0069700, ORGLA03G0164500, EPlOGLG00000024471, ORGLA02G0270900, EPlOGLG00000031845, ORGLA04G0121200, EPlOGLG00000017019, ORGLA11G0031900, ORGLA06G0069700, ORGLA04G0074900, ORGLA01G0244800, ORGLA04G0171700, ORGLA03G0051500, EPlOGLG00000008105, ORGLA10G0144100, EPlOGLG00000038414, ORGLA01G0134900,
ORGLA01G0241300, ORGLA03G0081500, ORGLA08G0135500, ORGLA09G0141900, ORGLA01G0150400, ORGLA02G0186900, ORGLA01G0029200, ORGLA01G0216900, ORGLA10G0151700, ORGLA11G0020100, ORGLA12G0042600, EPlOGLG00000014878, ORGLA02G0235200, ORGLA04G0262200, ORGLA09G0035400, ORGLA09G0112000, EPlOGLG00000005039, ORGLA01G0071700, ORGLA05G0041800, ORGLA08G0127600, ORGLA06G0039600, ORGLA04G0117100, EPlOGLG00000018451, EPlOGLG00000019868, ORGLA04G0220000,
ORGLA09G0175100, ORGLA06G0067400, ORGLA04G0232500, EPlOGLG00000001785, ORGLA04G0023000, ORGLA12G0000500, EPlOGLG00000008010, ORGLA01G0200000, ORGLA02G0162000, EPlOGLG00000025473, ORGLA02G0082900, ORGLA01G0210300, ORGLA02G0332300, ORGLA08G0002900, EPlOGLG00000011460, ORGLA07G0041400, ORGLA03G0361400, ORGLA02G0054100, ORGLA01G0109400, ORGLA06G0230200, ORGLA02G0241800, ORGLA12G0026000, ORGLA12G0005200, EPlOGLG00000028263, EPlOGLG00000012441,
ORGLA07G0207100, ORGLA07G0134000, ORGLA01G0336300, EPlOGLG00000035521, ORGLA03G0382800, ORGLA01G0217300, EPlOGLG00000033297, ORGLA11G0064700, ORGLA05G0061600, ORGLA12G0074500, ORGLA03G0348900, ORGLA10G0112100, EPlOGLG00000040753, ORGLA02G0360300, ORGLA07G0187400, ORGLA05G0164600, ORGLA03G0199200, ORGLA12G0124400, ORGLA05G0224100, ORGLA04G0108800, EPlOGLG00000029675, ORGLA02G0177300, ORGLA04G0115300, ORGLA10G0037300, ORGLA07G0036800,
ORGLA06G0190100, ORGLA02G0036100, ORGLA05G0206200, EPlOGLG00000013254, ORGLA03G0305900, ORGLA08G0130700, EPlOGLG00000039380, ORGLA08G0031600, ORGLA08G0007700, ORGLA04G0219000, ORGLA08G0005400, ORGLA02G0142100, ORGLA06G0006300, EPlOGLG00000040989, ORGLA03G0307400, ORGLA07G0210900, ORGLA04G0198200, ORGLA09G0097200, EPlOGLG00000024557, ORGLA06G0177800, ORGLA05G0027900, ORGLA05G0244100, EPlOGLG00000013556, ORGLA05G0207200, ORGLA04G0003300,
ORGLA03G0010700, ORGLA01G0374300, ORGLA01G0000900, ORGLA04G0128500, ORGLA10G0127600, ORGLA10G0168700, ORGLA03G0312100, ORGLA06G0075000, ORGLA08G0008600, ORGLA06G0033400, ORGLA02G0236700, EPlOGLG00000002971, ORGLA07G0007000, ORGLA05G0139800, ORGLA01G0398800, ORGLA12G0071700, EPlOGLG00000021707, EPlOGLG00000022512, EPlOGLG00000011893, ORGLA07G0245900, ORGLA09G0138000, ORGLA06G0231700, ORGLA12G0201700, ORGLA03G0094100, ORGLA05G0161800,
EPlOGLG00000019956, ORGLA12G0176400, ORGLA08G0148900, ORGLA08G0123900, ORGLA04G0051300, ORGLA05G0126500, ORGLA07G0168900, ORGLA11G0177500, ORGLA07G0204900, ORGLA10G0083900, ORGLA03G0094900, EPlOGLG00000018648, ORGLA08G0159500, ORGLA06G0172500, ORGLA04G0194300, ORGLA09G0129800, EPlOGLG00000016569, EPlOGLG00000011279, ORGLA01G0108500, EPlOGLG00000026198, ORGLA07G0231300, ORGLA05G0049400, ORGLA06G0292200, ORGLA05G0235400, ORGLA02G0258400,
ORGLA02G0125600, ORGLA02G0001900, EPlOGLG00000020985, ORGLA04G0246100, ORGLA01G0245200, EPlOGLG00000001867, ORGLA01G0097200, ORGLA03G0166600, ORGLA07G0142900, ORGLA04G0233300, ORGLA07G0015100, EPlOGLG00000007946, ORGLA06G0139900, EPlOGLG00000003082, ORGLA07G0112600, ORGLA12G0055100, EPlOGLG00000020131, ORGLA02G0186300, ORGLA08G0061200, ORGLA07G0203600, ORGLA01G0058800, ORGLA01G0304500, ORGLA03G0180600, ORGLA03G0135300, ORGLA03G0069200,
ORGLA08G0078000, ORGLA10G0095200, ORGLA11G0221600, ORGLA12G0169000, ORGLA06G0175700, ORGLA12G0033400, ORGLA03G0086600, ORGLA11G0156500, ORGLA06G0092200, ORGLA04G0206000, ORGLA06G0175800, ORGLA10G0165400, EPlOGLG00000004630, ORGLA12G0132700, EPlOGLG00000031890, ORGLA04G0136300, ORGLA01G0281200, ORGLA06G0024100, ORGLA09G0057600, ORGLA02G0314800, ORGLA04G0121400, ORGLA01G0046800, ORGLA07G0217200, ORGLA03G0127400, EPlOGLG00000037501,
ORGLA05G0128400, ORGLA09G0097600, ORGLA10G0107600, ORGLA03G0329300, ORGLA09G0047400, ORGLA04G0156900, ORGLA04G0075800, EPlOGLG00000038156, ORGLA02G0248800, EPlOGLG00000025601, ORGLA01G0112300, ORGLA01G0029500, EPlOGLG00000024840, ORGLA01G0219300, EPlOGLG00000015939, ORGLA05G0029900, ORGLA08G0231200, ORGLA09G0148300, ORGLA10G0024600, ORGLA03G0319300, ORGLA01G0290200, ORGLA02G0311200, ORGLA07G0251000, ORGLA01G0353200, ORGLA08G0135000,
ORGLA01G0023800, ORGLA03G0060200, ORGLA11G0047800, ORGLA03G0264100, ORGLA02G0293100, EPlOGLG00000038142, EPlOGLG00000024290, ORGLA01G0203500, ORGLA05G0238900, ORGLA11G0028200, ORGLA05G0059900, ORGLA06G0152000, ORGLA04G0096600, EPlOGLG00000015318, EPlOGLG00000032718, EPlOGLG00000039443, ORGLA05G0162600, ORGLA06G0055100, ORGLA02G0062400, ORGLA04G0243800, ORGLA01G0041300, ORGLA01G0247200, EPlOGLG00000020151, ORGLA11G0162300, ORGLA03G0179000,
ORGLA11G0130200, EPlOGLG00000007061, ORGLA02G0073400, ORGLA07G0028700, ORGLA05G0086100, EPlOGLG00000001838, ORGLA06G0210300, ORGLA09G0039200, ORGLA08G0165200, ORGLA07G0136000, ORGLA03G0021600, EPlOGLG00000016349, EPlOGLG00000010772, EPlOGLG00000029227, EPlOGLG00000029614, EPlOGLG00000018287, ORGLA01G0316900, ORGLA03G0026600, EPlOGLG00000001815, ORGLA04G0121300, ORGLA03G0048500, EPlOGLG00000024979, ORGLA01G0205400, ORGLA05G0153400, EPlOGLG00000002558,
ORGLA12G0134100, ORGLA02G0304900, ORGLA07G0166600, ORGLA11G0070100, ORGLA01G0179600, ORGLA05G0019600, EPlOGLG00000041045, ORGLA01G0114900, ORGLA11G0189100, ORGLA01G0367800, EPlOGLG00000019045, EPlOGLG00000004460, ORGLA01G0412700, ORGLA02G0032300, EPlOGLG00000016469, EPlOGLG00000020011, ORGLA07G0039600, ORGLA01G0228200, ORGLA05G0008400, ORGLA06G0148100, ORGLA02G0011000, ORGLA01G0374500, EPlOGLG00000003105, ORGLA03G0359400, EPlOGLG00000039798,
ORGLA10G0127900, ORGLA06G0027400, ORGLA07G0129000, EPlOGLG00000023123, ORGLA01G0322200, ORGLA02G0188300, ORGLA04G0222200, ORGLA09G0152100, ORGLA06G0011100, EPlOGLG00000013050, EPlOGLG00000025215, ORGLA02G0055400, ORGLA01G0177200, ORGLA03G0228300, ORGLA07G0244400, ORGLA01G0346600, ORGLA01G0168000, ORGLA03G0374600, ORGLA02G0257900, ORGLA01G0394100, EPlOGLG00000002692, ORGLA03G0388900, ORGLA04G0150500, ORGLA08G0197200, ORGLA06G0229000,
ORGLA07G0195000, ORGLA03G0336200, ORGLA09G0022300, ORGLA04G0051200, ORGLA07G0059900, ORGLA08G0002000, ORGLA08G0231300, ORGLA01G0080900, EPlOGLG00000017188, ORGLA03G0076100, ORGLA04G0230800, ORGLA11G0008900, ORGLA03G0193700, EPlOGLG00000021059, ORGLA11G0056700, ORGLA09G0095500, ORGLA02G0175900, ORGLA06G0068800, ORGLA06G0283500, ORGLA11G0132300, ORGLA10G0141400, ORGLA04G0103100, ORGLA12G0001800, ORGLA07G0237700, ORGLA11G0219900,
ORGLA02G0202200, ORGLA06G0058400, EPlOGLG00000007614, ORGLA05G0085600, ORGLA11G0121400, ORGLA01G0119500, ORGLA04G0110500, ORGLA12G0038400, ORGLA01G0068400, ORGLA05G0008200, ORGLA12G0123500, ORGLA06G0286600, ORGLA11G0034400, ORGLA03G0146500, ORGLA07G0259000, EPlOGLG00000004367, ORGLA12G0146600, EPlOGLG00000035590, ORGLA01G0127500, ORGLA05G0171000, ORGLA07G0211100, EPlOGLG00000018325, ORGLA07G0152200, ORGLA04G0131000, ORGLA11G0212200,
ORGLA10G0139000, ORGLA03G0090900, ORGLA12G0136500, EPlOGLG00000028106, ORGLA01G0269200, ORGLA01G0316300, ORGLA06G0180100, ORGLA03G0165200, ORGLA07G0206200, EPlOGLG00000033271, ORGLA02G0297800, ORGLA06G0054400, ORGLA03G0365700, EPlOGLG00000016677, ORGLA01G0283000, ORGLA07G0173700, ORGLA06G0042400, ORGLA04G0187200, EPlOGLG00000007093, ORGLA02G0304100, ORGLA01G0203000, ORGLA08G0139800, ORGLA03G0340600, ORGLA03G0315900, EPlOGLG00000018377,
ORGLA02G0072700, EPlOGLG00000016354, ORGLA02G0214300, ORGLA04G0207900, ORGLA01G0198700, ORGLA10G0128800, ORGLA02G0017900, EPlOGLG00000035146, ORGLA03G0088800, ORGLA06G0081800, ORGLA03G0278300, ORGLA06G0164500, ORGLA05G0033400, ORGLA11G0022000, ORGLA03G0053100, ORGLA02G0317400, ORGLA02G0196000, ORGLA01G0222600, ORGLA07G0038200, ORGLA12G0051900, EPlOGLG00000029337, ORGLA06G0226900, ORGLA11G0148300, ORGLA08G0045900, ORGLA03G0002000,
ORGLA02G0022400, ORGLA12G0170700, ORGLA01G0372300, ORGLA04G0111900, ORGLA12G0096900, ORGLA01G0106200, EPlOGLG00000035691, ORGLA12G0165300, ORGLA01G0338100, EPlOGLG00000037088, ORGLA01G0316600, ORGLA03G0050800, ORGLA03G0103900, ORGLA07G0018500, ORGLA01G0075200, ORGLA09G0108600, ORGLA03G0066600, ORGLA07G0170900, ORGLA12G0111500, ORGLA02G0277500, ORGLA04G0064500, ORGLA01G0316400, ORGLA10G0030000, ORGLA09G0163800, ORGLA09G0134500,
ORGLA11G0027900, ORGLA05G0218900, ORGLA03G0072700, ORGLA05G0126700, ORGLA02G0211400, EPlOGLG00000041179, EPlOGLG00000012900, ORGLA09G0077200, ORGLA11G0051300, EPlOGLG00000031412, EPlOGLG00000017813, ORGLA08G0171100, ORGLA08G0003300, ORGLA08G0179800, ORGLA12G0018400, ORGLA07G0119400, ORGLA01G0090300, ORGLA06G0093900, ORGLA08G0006700, EPlOGLG00000020980, ORGLA03G0384100, ORGLA09G0135200, ORGLA02G0100500, ORGLA03G0176900, ORGLA03G0022000,
ORGLA02G0303300, EPlOGLG00000032028, ORGLA06G0045900, ORGLA12G0140900, ORGLA02G0258700, ORGLA06G0230600, ORGLA05G0113600, ORGLA01G0320700, ORGLA05G0193600, ORGLA05G0139700, ORGLA03G0221100, ORGLA06G0233300, ORGLA05G0119300, EPlOGLG00000002299, ORGLA01G0219100, EPlOGLG00000039819, ORGLA02G0081300, ORGLA05G0044100, ORGLA06G0032400, EPlOGLG00000013654, EPlOGLG00000007463, ORGLA07G0176700, ORGLA07G0063000, ORGLA06G0282400, ORGLA09G0080700,
ORGLA03G0124700, ORGLA04G0153200, EPlOGLG00000025316, ORGLA01G0272600, ORGLA01G0087100, ORGLA06G0073500, ORGLA03G0139900, ORGLA07G0199300, ORGLA12G0083900, ORGLA07G0191900, ORGLA02G0290200, ORGLA02G0057700, ORGLA11G0059400, ORGLA02G0007600, ORGLA11G0209600, EPlOGLG00000024435, ORGLA02G0168300, ORGLA01G0086100, ORGLA01G0043600, ORGLA12G0108100, ORGLA03G0120300, ORGLA10G0113000, ORGLA03G0405600, ORGLA03G0102700, ORGLA01G0310500,
EPlOGLG00000020007, ORGLA11G0032400, ORGLA01G0156500, ORGLA09G0088000, ORGLA03G0354400, EPlOGLG00000039403, ORGLA05G0219700, ORGLA07G0214500, ORGLA10G0161700, ORGLA03G0364700, ORGLA03G0321700, ORGLA03G0016400, ORGLA02G0118500, EPlOGLG00000035826, ORGLA09G0063900, ORGLA03G0391100, ORGLA03G0049300, EPlOGLG00000040952, ORGLA03G0406100, ORGLA05G0142300, EPlOGLG00000015025, ORGLA09G0058500, ORGLA05G0201400, ORGLA09G0151900, ORGLA04G0171300,
ORGLA01G0021400, ORGLA06G0004900, ORGLA02G0260000, ORGLA05G0010300, EPlOGLG00000032032, ORGLA01G0282400, EPlOGLG00000032310, ORGLA03G0109900, ORGLA01G0412300, ORGLA04G0153300, ORGLA01G0129400, ORGLA08G0075000, ORGLA02G0116300, EPlOGLG00000020285, ORGLA01G0350700, ORGLA06G0230300, ORGLA12G0026900, ORGLA05G0213000, ORGLA01G0188600, EPlOGLG00000023942, ORGLA03G0237400, ORGLA04G0131700, ORGLA07G0166400, ORGLA05G0171200, ORGLA03G0337300,
ORGLA04G0070800, EPlOGLG00000024139, ORGLA05G0147600, ORGLA05G0162900, ORGLA07G0042300, ORGLA06G0186800, ORGLA04G0087300, ORGLA06G0019400, ORGLA01G0287200, ORGLA04G0152700, ORGLA10G0103800, ORGLA10G0071200, ORGLA04G0177700, ORGLA04G0230200, ORGLA01G0306800, ORGLA01G0203700, ORGLA10G0088000, EPlOGLG00000037306, EPlOGLG00000021416, EPlOGLG00000000827, ORGLA04G0174500, ORGLA05G0112000, ORGLA02G0087700, ORGLA03G0119600, ORGLA02G0300000,
ORGLA03G0355800, EPlOGLG00000024358, EPlOGLG00000014605, ORGLA01G0107000, EPlOGLG00000002186, EPlOGLG00000012384, ORGLA03G0012200, ORGLA03G0281900, ORGLA01G0206300, EPlOGLG00000012807, ORGLA03G0288500, ORGLA02G0042500, ORGLA01G0281300, ORGLA06G0038400, ORGLA04G0109000, ORGLA10G0142000, ORGLA08G0229300, ORGLA11G0116300, ORGLA03G0183900, ORGLA01G0299400, EPlOGLG00000037782, ORGLA02G0360900, ORGLA03G0308800, EPlOGLG00000036923, ORGLA11G0152300,
ORGLA04G0234700, ORGLA08G0081500, ORGLA04G0122300, ORGLA01G0211200, ORGLA01G0250400, ORGLA12G0028200, EPlOGLG00000034926, ORGLA03G0104500, EPlOGLG00000004974, ORGLA06G0151800, ORGLA05G0045000, ORGLA07G0166200, EPlOGLG00000007813, ORGLA02G0064200, ORGLA04G0215900, ORGLA01G0166700, ORGLA05G0107900, ORGLA03G0044600, EPlOGLG00000014954, ORGLA01G0096200, ORGLA10G0125100, ORGLA08G0071700, ORGLA06G0113000, ORGLA05G0201700, EPlOGLG00000028989,
ORGLA03G0134800, ORGLA07G0181200, ORGLA06G0215000, EPlOGLG00000007459, ORGLA01G0259000, ORGLA09G0019000, ORGLA04G0212100, ORGLA07G0165500, ORGLA04G0108000, ORGLA03G0126000, ORGLA05G0007400, ORGLA01G0029000, ORGLA06G0090000, ORGLA12G0080100, ORGLA01G0300700, ORGLA03G0155200, ORGLA05G0224200, EPlOGLG00000008085, ORGLA03G0046200, ORGLA12G0144600, ORGLA03G0334400, ORGLA07G0120700, ORGLA07G0036600, ORGLA03G0255700, ORGLA03G0307100,
ORGLA02G0015600, ORGLA03G0252800, ORGLA12G0041100, EPlOGLG00000027059, ORGLA01G0023300, ORGLA01G0080400, ORGLA02G0000700, ORGLA05G0209700, ORGLA01G0332500, ORGLA01G0275500, ORGLA07G0257500, ORGLA01G0023200, EPlOGLG00000017943, EPlOGLG00000011812, ORGLA07G0004600, ORGLA12G0001700, ORGLA02G0097400, ORGLA02G0320600, ORGLA07G0007700, ORGLA12G0181000, ORGLA02G0312600, ORGLA05G0055200, ORGLA11G0153800, ORGLA10G0140800, ORGLA07G0147400,
ORGLA11G0021600, EPlOGLG00000018985, ORGLA07G0264100, EPlOGLG00000017548, ORGLA12G0101100, EPlOGLG00000001266, EPlOGLG00000024754, ORGLA12G0061800, ORGLA07G0091400, ORGLA04G0257000, ORGLA02G0027200, ORGLA04G0120800, ORGLA06G0207600, EPlOGLG00000035773, ORGLA09G0055700, ORGLA09G0105900, ORGLA06G0246300, ORGLA12G0065000, EPlOGLG00000021761, ORGLA04G0080900, ORGLA01G0377400, ORGLA06G0017300, ORGLA01G0160800, ORGLA08G0174600, EPlOGLG00000019595,
ORGLA06G0035700, ORGLA01G0283200, ORGLA03G0134700, ORGLA02G0325100, ORGLA02G0332200, ORGLA05G0224900, ORGLA03G0038300, ORGLA03G0111000, ORGLA06G0047000, ORGLA07G0132900, ORGLA12G0197200, EPlOGLG00000012531, ORGLA08G0012200, ORGLA03G0240100, ORGLA01G0078900, ORGLA06G0108800, EPlOGLG00000015028, EPlOGLG00000017117, ORGLA03G0315800, ORGLA07G0159400, ORGLA05G0128700, ORGLA01G0209500, ORGLA02G0330400, ORGLA01G0156200, ORGLA02G0326200,
ORGLA06G0079200, ORGLA12G0018300, ORGLA03G0002100, ORGLA03G0143000, ORGLA03G0001900, EPlOGLG00000010111, ORGLA02G0319300, ORGLA03G0325200, ORGLA02G0281400, ORGLA08G0121300, ORGLA04G0140200, ORGLA04G0163700, ORGLA11G0161300, ORGLA07G0103300, ORGLA09G0128000, EPlOGLG00000032823, ORGLA12G0144700, ORGLA03G0216800, ORGLA08G0078500, ORGLA10G0150700, ORGLA12G0153600, EPlOGLG00000037588, ORGLA07G0250000, EPlOGLG00000030586, ORGLA09G0075400,
ORGLA04G0105400, ORGLA01G0345800, ORGLA11G0039600, ORGLA01G0049900, EPlOGLG00000022386, EPlOGLG00000027025, ORGLA02G0054200, ORGLA02G0298900, ORGLA04G0281600, EPlOGLG00000021428, ORGLA10G0076200, ORGLA02G0326300, ORGLA11G0040200, ORGLA10G0055400, EPlOGLG00000001505, EPlOGLG00000023853, ORGLA09G0113100, ORGLA07G0142300, ORGLA03G0074400, ORGLA02G0067700, ORGLA07G0127300, ORGLA01G0304200, ORGLA12G0064900, ORGLA06G0212200, ORGLA10G0082800,
ORGLA07G0023400, EPlOGLG00000020226, ORGLA01G0164000, ORGLA05G0166700, EPlOGLG00000021764, ORGLA06G0026200, ORGLA05G0014000, ORGLA05G0062600, ORGLA10G0038400, ORGLA01G0097000, ORGLA01G0052900, ORGLA02G0268200, EPlOGLG00000029876, ORGLA07G0000100, ORGLA04G0136700, ORGLA07G0218100, ORGLA12G0011900, ORGLA05G0131400, EPlOGLG00000016532, ORGLA02G0104100, ORGLA04G0178600, ORGLA08G0232100, ORGLA06G0138900, ORGLA05G0060500, ORGLA02G0240800,
ORGLA10G0131000, ORGLA05G0245000, ORGLA03G0360500, ORGLA03G0366000, ORGLA04G0115600, ORGLA02G0054900, ORGLA03G0102800, ORGLA03G0320400, EPlOGLG00000014316, EPlOGLG00000020036, ORGLA06G0223900, ORGLA04G0166000, ORGLA03G0362500, ORGLA01G0199700, ORGLA03G0249400, ORGLA03G0256600, ORGLA07G0175600, ORGLA05G0212900, ORGLA02G0306800, ORGLA02G0070600, EPlOGLG00000016540, ORGLA12G0072800, ORGLA01G0035100, ORGLA01G0208000, ORGLA06G0099000,
ORGLA01G0134100, ORGLA07G0131400, ORGLA12G0118300, ORGLA03G0308600, ORGLA02G0049600, ORGLA07G0032200, EPlOGLG00000024984, EPlOGLG00000005777, EPlOGLG00000029293, ORGLA07G0162400, ORGLA01G0038500, ORGLA09G0061200, ORGLA01G0227100, ORGLA03G0264800, ORGLA05G0212700, EPlOGLG00000026440, ORGLA07G0175100, EPlOGLG00000012002, ORGLA03G0236300, ORGLA08G0156000, ORGLA07G0123000, EPlOGLG00000019967, ORGLA08G0076900, ORGLA01G0022200, ORGLA12G0000300,
EPlOGLG00000027819, ORGLA06G0205100, ORGLA07G0167600, ORGLA01G0318100, ORGLA06G0127600, ORGLA06G0210500, ORGLA07G0020400, ORGLA02G0244400, ORGLA09G0094700, ORGLA04G0135300, ORGLA02G0176900, EPlOGLG00000018830, ORGLA02G0239200, ORGLA03G0110700, ORGLA07G0085800, ORGLA12G0083400, ORGLA10G0080500, ORGLA08G0040500, ORGLA05G0099800, ORGLA09G0023400, EPlOGLG00000032686, EPlOGLG00000010286, ORGLA12G0027000, ORGLA05G0178700, ORGLA05G0172800,
ORGLA09G0034600, ORGLA01G0395400, ORGLA07G0189600, ORGLA08G0135300, EPlOGLG00000016310, ORGLA01G0054400, EPlOGLG00000031484, EPlOGLG00000016008, ORGLA10G0006600, ORGLA03G0308400, ORGLA12G0161300, ORGLA09G0080800, ORGLA06G0220200, ORGLA04G0144300, ORGLA02G0052000, ORGLA02G0302100, ORGLA08G0168200, ORGLA05G0028600, ORGLA04G0235200, ORGLA05G0067400, ORGLA02G0122800, ORGLA05G0116000, ORGLA04G0174400, ORGLA10G0021500, ORGLA09G0136000,
EPlOGLG00000035980, ORGLA02G0128600, ORGLA11G0048200, ORGLA12G0141900, ORGLA10G0132600, ORGLA03G0390100, ORGLA09G0027000, ORGLA01G0234500, ORGLA01G0176400, ORGLA02G0263500, ORGLA01G0393200, ORGLA01G0302800, EPlOGLG00000002214, EPlOGLG00000033871, EPlOGLG00000026821, ORGLA08G0123400, ORGLA04G0247300, ORGLA08G0005900, ORGLA07G0065900, ORGLA04G0220200, ORGLA12G0161100, ORGLA12G0170400, ORGLA06G0218300, ORGLA05G0183000, ORGLA06G0016200,
ORGLA07G0183300, ORGLA02G0020200, ORGLA03G0250300, ORGLA08G0040800, ORGLA05G0013700, ORGLA06G0265800, ORGLA01G0299700, EPlOGLG00000018796, ORGLA09G0035300, EPlOGLG00000002101, ORGLA04G0006900, ORGLA01G0081200, ORGLA11G0128700, ORGLA07G0189400, ORGLA01G0282500, ORGLA03G0326000, ORGLA03G0403700, ORGLA06G0293000, ORGLA03G0057600, ORGLA08G0010900, ORGLA01G0308500, ORGLA05G0016400, ORGLA02G0018400, ORGLA10G0151600, ORGLA08G0041600,
ORGLA08G0092500, EPlOGLG00000024961, ORGLA05G0185900, ORGLA07G0249400, ORGLA07G0181500, ORGLA06G0045100, ORGLA10G0113300, ORGLA06G0010500, EPlOGLG00000012315, ORGLA06G0091900, ORGLA02G0336700, ORGLA04G0172500, ORGLA10G0145100, ORGLA01G0148800, ORGLA04G0158400, ORGLA05G0158000, ORGLA08G0024000, ORGLA06G0228500, ORGLA02G0274900, EPlOGLG00000025372, EPlOGLG00000020638, ORGLA09G0129600, ORGLA01G0044100, EPlOGLG00000020014, ORGLA01G0234900,
ORGLA02G0258200, ORGLA02G0250900, ORGLA05G0210200, ORGLA06G0181400, ORGLA02G0049300, ORGLA02G0009900, ORGLA04G0199500, ORGLA02G0247600, ORGLA11G0052800, ORGLA01G0081700, ORGLA01G0053100, ORGLA05G0083900, ORGLA07G0115700, ORGLA02G0260100, EPlOGLG00000027315, ORGLA03G0051400, ORGLA07G0024500, ORGLA07G0196200, ORGLA04G0126800, ORGLA04G0152200, ORGLA11G0164800, ORGLA05G0023900, ORGLA12G0121100, EPlOGLG00000019870, ORGLA03G0174600,
ORGLA03G0292500, ORGLA06G0236000, ORGLA03G0093500, ORGLA01G0223500, EPlOGLG00000024955, ORGLA04G0054000, ORGLA03G0089500, ORGLA01G0210900, ORGLA04G0158000, ORGLA02G0164000, ORGLA08G0054700, ORGLA02G0191400, ORGLA02G0230900, ORGLA04G0188200, ORGLA02G0032200, ORGLA01G0111800, EPlOGLG00000025373, ORGLA05G0049600, ORGLA08G0069500, ORGLA08G0234400, EPlOGLG00000038572, ORGLA02G0063000, ORGLA01G0378500, ORGLA01G0030100, ORGLA06G0200900,
ORGLA02G0261800, EPlOGLG00000015686, ORGLA10G0136700, ORGLA03G0289600, ORGLA08G0111900, ORGLA12G0039200, ORGLA03G0374700, EPlOGLG00000028013, ORGLA07G0193400, EPlOGLG00000001627, ORGLA03G0028300, ORGLA04G0029100, ORGLA08G0177000, ORGLA07G0258300, ORGLA02G0084000, ORGLA08G0000500, ORGLA01G0343800, EPlOGLG00000016157, ORGLA02G0191900, ORGLA06G0158200, ORGLA01G0327800, ORGLA12G0074600, ORGLA07G0101500, ORGLA06G0200600, ORGLA03G0291000,
ORGLA05G0218200, ORGLA02G0124800, EPlOGLG00000002318, ORGLA01G0030300, ORGLA09G0083700, ORGLA06G0057600, ORGLA01G0156700, ORGLA11G0212700, ORGLA04G0095700, ORGLA06G0000100, ORGLA03G0288400, ORGLA02G0061100, ORGLA04G0119900, ORGLA11G0041300, ORGLA01G0299200, EPlOGLG00000037203, ORGLA03G0177400, ORGLA04G0165500, ORGLA07G0243800, EPlOGLG00000036979, ORGLA08G0047700, ORGLA03G0111900, EPlOGLG00000026021, ORGLA03G0297000, EPlOGLG00000024494,
ORGLA01G0007200, ORGLA06G0116400, ORGLA04G0260500, ORGLA02G0323700, ORGLA12G0075400, ORGLA09G0143700, ORGLA03G0056600, ORGLA02G0263000, ORGLA05G0056600, MLO, ORGLA04G0095000, ORGLA07G0007600, EPlOGLG00000006297, ORGLA05G0243900, ORGLA01G0196800, ORGLA12G0135700, ORGLA11G0175000, EPlOGLG00000037772, EPlOGLG00000001498, ORGLA05G0036500, EPlOGLG00000025597, ORGLA10G0166600, ORGLA05G0008300, ORGLA01G0012200, ORGLA09G0119300,
ORGLA12G0047100, ORGLA05G0037100, ORGLA02G0295700, ORGLA03G0074300, ORGLA05G0134100, EPlOGLG00000037632, ORGLA06G0273100, ORGLA03G0121200, ORGLA06G0083500, ORGLA02G0329100, ORGLA03G0358100, ORGLA04G0165300, ORGLA07G0160000, ORGLA09G0042800, EPlOGLG00000021748, ORGLA06G0094900, EPlOGLG00000004463, ORGLA05G0167300, ORGLA11G0094000, ORGLA09G0108400, ORGLA09G0013700, ORGLA01G0320600, EPlOGLG00000022502, ORGLA12G0144000, ORGLA06G0034200,
ORGLA03G0246700, ORGLA06G0049900, ORGLA02G0069400, ORGLA07G0186400, ORGLA04G0185100, ORGLA06G0077400, ORGLA11G0171100, ORGLA10G0114300, ORGLA06G0043100, ORGLA01G0296400, ORGLA02G0257800, ORGLA03G0072300, ORGLA11G0175600, ORGLA05G0154900, EPlOGLG00000016299, ORGLA03G0015800, ORGLA02G0251000, ORGLA08G0125300, ORGLA03G0297400, ORGLA10G0087500, ORGLA02G0243100, ORGLA04G0160800, ORGLA11G0177800, ORGLA04G0137300, ORGLA01G0312200,
ORGLA12G0096700, ORGLA02G0271800, EPlOGLG00000018936, ORGLA01G0028600, ORGLA11G0072600, ORGLA07G0093400, EPlOGLG00000020186, ORGLA04G0159000, ORGLA07G0064200, ORGLA05G0016800, ORGLA04G0080200, ORGLA03G0136800, EPlOGLG00000037177, ORGLA04G0230300, ORGLA06G0204800, ORGLA01G0249000, ORGLA02G0179900, ORGLA03G0177300, ORGLA04G0265800, ORGLA02G0274100, ORGLA02G0133900, ORGLA01G0003800, ORGLA08G0060200, ORGLA06G0077800, ORGLA03G0414300,
ORGLA03G0388100, ORGLA03G0336300, ORGLA05G0047200, EPlOGLG00000020164, ORGLA02G0320000, ORGLA03G0130600, ORGLA10G0118900, ORGLA03G0316400, EPlOGLG00000029387, EPlOGLG00000031773, ORGLA05G0035900, ORGLA06G0095400, ORGLA07G0042100, ORGLA07G0211800, ORGLA10G0127100, ORGLA01G0168500, ORGLA06G0063600, EPlOGLG00000030445, ORGLA03G0370300, ORGLA07G0268800, ORGLA06G0165000, ORGLA11G0188700, ORGLA03G0109000, ORGLA01G0360300, ORGLA03G0323500,
ORGLA09G0079700, ORGLA01G0271700, ORGLA09G0003200, ORGLA08G0148400, EPlOGLG00000005584, ORGLA01G0193000, ORGLA12G0004400, ORGLA07G0200800, ORGLA03G0349000, ORGLA02G0240900, ORGLA03G0103800, ORGLA03G0131300, ORGLA04G0001400, ORGLA01G0369000, ORGLA03G0094000, ORGLA01G0223200, ORGLA07G0192100, ORGLA12G0032400, ORGLA11G0025500, ORGLA02G0274000, ORGLA03G0275400, ORGLA11G0211000, EPlOGLG00000019365, ORGLA03G0016300, EPlOGLG00000022912,
ORGLA03G0069700, ORGLA12G0203700, EPlOGLG00000038980, ORGLA04G0139000, ORGLA06G0174400, ORGLA03G0384600, ORGLA03G0281200, ORGLA06G0232400, ORGLA04G0249900, ORGLA06G0136100, EPlOGLG00000021154, ORGLA11G0003800, ORGLA01G0042500, ORGLA03G0143500, ORGLA08G0000200, ORGLA08G0234300, EPlOGLG00000003122, ORGLA01G0202500, ORGLA01G0278800, EPlOGLG00000037163, EPlOGLG00000017181, ORGLA03G0372700, EPlOGLG00000020156, EPlOGLG00000029429, ORGLA09G0065400,
ORGLA08G0118600, ORGLA08G0158100, ORGLA03G0119100, ORGLA03G0163800, ORGLA09G0034000, ORGLA01G0287600, ORGLA02G0177100, ORGLA02G0164400, ORGLA06G0191500, ORGLA07G0148900, EPlOGLG00000019846, ORGLA09G0078000, EPlOGLG00000040179, ORGLA12G0043200, ORGLA09G0121000, ORGLA04G0207600, ORGLA12G0172300, ORGLA06G0236100, ORGLA03G0258300, ORGLA12G0032300, ORGLA10G0067100, ORGLA08G0171600, EPlOGLG00000026961, EPlOGLG00000016484, ORGLA09G0098900,
ORGLA12G0054000, ORGLA03G0136500, ORGLA07G0201800, ORGLA09G0077700, EPlOGLG00000034839, ORGLA01G0046100, ORGLA06G0221200, EPlOGLG00000021207, ORGLA06G0025900, ORGLA03G0359900, ORGLA12G0014800, EPlOGLG00000020214, ORGLA03G0005300, ORGLA01G0128800, ORGLA06G0122400, ORGLA03G0141400, ORGLA05G0222500, ORGLA02G0253900, ORGLA04G0278100, ORGLA05G0142000, ORGLA12G0150000, ORGLA07G0036500, ORGLA01G0371600, ORGLA05G0011900, ORGLA03G0090200,
ORGLA08G0005000, ORGLA04G0177400, ORGLA07G0209400, ORGLA03G0019400, EPlOGLG00000020494, ORGLA12G0079300, ORGLA07G0113800, ORGLA03G0010000, ORGLA04G0138800, ORGLA02G0181600, ORGLA03G0253300, ORGLA02G0250400, ORGLA01G0234300, ORGLA01G0096300, ORGLA10G0064800, ORGLA01G0320100, ORGLA06G0223000, ORGLA05G0028200, ORGLA03G0153300, ORGLA08G0146800, ORGLA04G0099900, ORGLA08G0063500, ORGLA10G0072900, EPlOGLG00000002272, ORGLA11G0149500,
ORGLA03G0323600, ORGLA03G0162500, EPlOGLG00000038644, ORGLA02G0024000, ORGLA02G0086500, ORGLA04G0153800, ORGLA11G0185300, ORGLA01G0109200, ORGLA02G0226400, EPlOGLG00000032693, EPlOGLG00000004082, ORGLA05G0048600, ORGLA02G0231600, ORGLA12G0012400, EPlOGLG00000012381, ORGLA12G0120300, ORGLA01G0134000, ORGLA03G0360000, ORGLA12G0071900, ORGLA06G0222100, ORGLA06G0092600, ORGLA02G0263900, ORGLA08G0226100, ORGLA11G0218500, ORGLA03G0052600,
ORGLA05G0133400, EPlOGLG00000018330, EPlOGLG00000041030, EPlOGLG00000035213, ORGLA12G0078700, ORGLA02G0231700, ORGLA05G0189300, ORGLA02G0252500, ORGLA01G0328200, ORGLA01G0087300, ORGLA01G0054300, EPlOGLG00000041082, ORGLA01G0390700, EPlOGLG00000025891, ORGLA10G0137400, ORGLA11G0032000, ORGLA05G0035800, RBCS, ORGLA06G0016300, ORGLA03G0153700, ORGLA02G0014600, EPlOGLG00000009758, EPlOGLG00000005885, ORGLA03G0112200, ORGLA04G0076500,
ORGLA12G0155200, ORGLA08G0184200, EPlOGLG00000023971, ORGLA02G0254900, ORGLA02G0004800, ORGLA05G0165800, ORGLA11G0004900, ORGLA07G0185300, ORGLA07G0109100, ORGLA03G0020400, ORGLA01G0066700, EPlOGLG00000031053, ORGLA02G0117400, ORGLA04G0124100, EPlOGLG00000013450, ORGLA07G0033200, ORGLA07G0231900, ORGLA02G0332600, EPlOGLG00000037358, ORGLA06G0056100, ORGLA08G0071800, ORGLA02G0266200, ORGLA01G0077800, ORGLA03G0062100, ORGLA03G0145700,
ORGLA10G0141000, ORGLA06G0102600, ORGLA02G0105400, ORGLA02G0244300, ORGLA05G0144500, ORGLA04G0280800, ORGLA11G0178000, EPlOGLG00000016847, ORGLA03G0138300, ORGLA02G0255300, ORGLA10G0125700, EPlOGLG00000012028, ORGLA01G0237800, ORGLA03G0037400, ORGLA06G0014800, ORGLA09G0153800, EPlOGLG00000001591, ORGLA05G0195100, ORGLA12G0086800, EPlOGLG00000032814, ORGLA05G0232500, ORGLA04G0233100, EPlOGLG00000029895, ORGLA02G0172500, ORGLA07G0058500,
ORGLA04G0193600, EPlOGLG00000020116, ORGLA01G0003500, ORGLA01G0180200, ORGLA01G0093300, ORGLA06G0056900, ORGLA03G0165400, ORGLA09G0091100, EPlOGLG00000040383, EPlOGLG00000018626, ORGLA01G0221400, ORGLA09G0143900, ORGLA09G0001500, EPlOGLG00000024576, ORGLA03G0167500, ORGLA07G0096800, ORGLA09G0163000, ORGLA07G0003100, ORGLA01G0087400, ORGLA01G0213900, ORGLA10G0049500, ORGLA01G0369300, EPlOGLG00000004797, ORGLA10G0130000, ORGLA01G0137600,
ORGLA03G0175600, EPlOGLG00000021899, ORGLA11G0025400, ORGLA05G0223400, ORGLA11G0134500, ORGLA09G0126500, ORGLA05G0036900, ORGLA05G0137000, ORGLA02G0115400, ORGLA04G0080800, EPlOGLG00000033010, ORGLA02G0341000, ORGLA12G0086500, ORGLA03G0052200, ORGLA02G0234000, ORGLA05G0129100, ORGLA10G0128300, EPlOGLG00000012971, ORGLA01G0217500, ORGLA06G0160700, ORGLA01G0243700, ORGLA09G0170900, ORGLA04G0205700, ORGLA08G0066900, EPlOGLG00000010051,
ORGLA03G0264200, ORGLA05G0197400, EPlOGLG00000012481, ORGLA12G0059400, EPlOGLG00000018811, ORGLA03G0410000, ORGLA02G0311900, ORGLA01G0320500, EPlOGLG00000000811, ORGLA03G0320600, ORGLA06G0278800, ORGLA01G0405800, EPlOGLG00000033254, ORGLA10G0074000, ORGLA02G0251400, ORGLA06G0027300, ORGLA12G0150500, EPlOGLG00000016191, ORGLA02G0076800, ORGLA10G0047300, ORGLA06G0158500, EPlOGLG00000023271, ORGLA03G0280000, ORGLA01G0246300, EPlOGLG00000006532,
EPlOGLG00000038235, ORGLA03G0013900, ORGLA01G0106900, ORGLA02G0022300, ORGLA08G0082300, ORGLA01G0043900, EPlOGLG00000023438, EPlOGLG00000023209, EPlOGLG00000009841, EPlOGLG00000025001, ORGLA06G0294300, ORGLA05G0166000, ORGLA03G0247500, ORGLA07G0141300, ORGLA01G0225700, ORGLA03G0092800, EPlOGLG00000006660, ORGLA02G0331600, ORGLA02G0005300, EPlOGLG00000018926, EPlOGLG00000020124, ORGLA11G0046600, ORGLA05G0111000, ORGLA04G0124800, ORGLA06G0116900,
ORGLA01G0244900, ORGLA03G0097000, EPlOGLG00000007039, ORGLA07G0095300, ORGLA11G0198600, ORGLA03G0217800, ORGLA02G0020400, ORGLA05G0226300, ORGLA06G0282200, EPlOGLG00000032755, ORGLA01G0195500, EPlOGLG00000038046, ORGLA06G0204000, ORGLA08G0191900, ORGLA01G0335500, ORGLA11G0078500, ORGLA10G0118000, ORGLA03G0409000, ORGLA06G0118800, ORGLA06G0083200, ORGLA01G0353400, ORGLA01G0181800, ORGLA06G0278200, ORGLA09G0143200, ORGLA06G0096400,
ORGLA03G0006000, ORGLA08G0140700, ORGLA05G0208700, ORGLA06G0181300, ORGLA03G0061000, ORGLA05G0177800, ORGLA01G0054900, ORGLA03G0121600, ORGLA01G0310700, ORGLA03G0259600, EPlOGLG00000034791, EPlOGLG00000003148, ORGLA09G0150500, ORGLA01G0312000, ORGLA03G0055000, ORGLA07G0019700, ORGLA09G0013100, ORGLA12G0155300, ORGLA01G0015900, ORGLA04G0161200, ORGLA07G0171900, ORGLA02G0282000, ORGLA04G0171800, ORGLA03G0039600, ORGLA09G0041800

Regulon: ORGLA11G0070000 targets
